Thiamine diphosphate biosynthesis in Zymobacter palmae

Class: Cofactor biosynthesis. Proteins placed by automatic annotation (unreviewed entries).

Sub-pathway: 4-methyl-5-(2-phosphoethyl)-thiazole from 5-(2-hydroxyethyl)-4-methylthiazole
Step 1 of 1: hydroxyethylthiazole kinase (EC 2.7.1.50). Genes: thiM (ZBT109_1942, A0A348HGD6)
  5-(2-hydroxyethyl)-4-methylthiazole + ATP = 4-methyl-5-(2-phosphooxyethyl)-thiazole + ADP + H(+) [RHEA:24212]

Sub-pathway: thiamine phosphate from 4-amino-2-methyl-5-diphosphomethylpyrimidine and 4-methyl-5-(2-phosphoethyl)-thiazole
Step 1 of 1: thiamine phosphate synthase (EC 2.5.1.3). Genes: thiE (ZBT109_1923, A0A348HGB7)
  2-(2-carboxy-4-methylthiazol-5-yl)ethyl phosphate + 4-amino-2-methyl-5-(diphosphooxymethyl)pyrimidine + 2 H(+) = thiamine phosphate + CO2 + diphosphate [RHEA:47848]
  2-[(2R,5Z)-2-carboxy-4-methylthiazol-5(2H)-ylidene]ethyl phosphate + 4-amino-2-methyl-5-(diphosphooxymethyl)pyrimidine + 2 H(+) = thiamine phosphate + CO2 + diphosphate [RHEA:47844]
  4-methyl-5-(2-phosphooxyethyl)-thiazole + 4-amino-2-methyl-5-(diphosphooxymethyl)pyrimidine + H(+) = thiamine phosphate + diphosphate [RHEA:22328]

Sub-pathway: thiamine diphosphate from thiamine phosphate
Step 1 of 1: thiamine-phosphate kinase (EC 2.7.4.16). Genes: thiL (ZBT109_2216, A0A348HH47)
  thiamine phosphate + ATP = thiamine diphosphate + ADP [RHEA:15913]

Not placed at a step:
Member: phosphomethylpyrimidine synthase (EC 4.1.99.17). Genes: thiC (ZBT109_1943, A0A348HGD7)
  5-amino-1-(5-phospho-beta-D-ribosyl)imidazole + S-adenosyl-L-methionine = 4-amino-2-methyl-5-(phosphooxymethyl)pyrimidine + CO + 5'-deoxyadenosine + formate + L-methionine + 3 H(+) [RHEA:24840]
Member: thiazole synthase (EC 2.8.1.10). Genes: thiG (ZBT109_1921, A0A348HGB5)
  [ThiS sulfur-carrier protein]-C-terminal-Gly-aminoethanethioate + 2-iminoacetate + 1-deoxy-D-xylulose 5-phosphate = [ThiS sulfur-carrier protein]-C-terminal Gly-Gly + 2-[(2R,5Z)-2-carboxy-4-methylthiazol-5(2H)-ylidene]ethyl phosphate + 2 H2O + H(+) [RHEA:26297]
